Regulon: Sobic.009G184300 targets (part 1 of 2)
Species: Sorghum bicolor
Database: PlantRegMap
Method: promoter motif matches that lie in conserved elements or pass the FunTFBS conservation filter

Targets with a functional binding site (FunTFBS) (300):
Sobic.001G004400 Sobic.001G016000 Sobic.001G018000 Sobic.001G020200 Sobic.001G025201 Sobic.001G031000 Sobic.001G041400 Sobic.001G053800 Sobic.001G073000 Sobic.001G074300 Sobic.001G075000 Sobic.001G117400 Sobic.001G144400 Sobic.001G151700 Sobic.001G151800 Sobic.001G152400 Sobic.001G153000 Sobic.001G156200 Sobic.001G166300 Sobic.001G167000 Sobic.001G186100 Sobic.001G190500 Sobic.001G194300 Sobic.001G199900 Sobic.001G223550
Sobic.001G227200 Sobic.001G286400 Sobic.001G300066 Sobic.001G309300 Sobic.001G330100 Sobic.001G340500 Sobic.001G340600 Sobic.001G351200 Sobic.001G352700 Sobic.001G355200 Sobic.001G401400 Sobic.001G402701 Sobic.001G411900 Sobic.001G434450 Sobic.001G434500 Sobic.001G460400 Sobic.001G466600 Sobic.001G466700 Sobic.001G478700 Sobic.001G480400 Sobic.001G486700 Sobic.001G506066 Sobic.001G533800 Sobic.002G000300 Sobic.002G008600
Sobic.002G014600 Sobic.002G015400 Sobic.002G029100 Sobic.002G044000 Sobic.002G073200 Sobic.002G083266 Sobic.002G084800 Sobic.002G100900 Sobic.002G116300 Sobic.002G120100 Sobic.002G124900 Sobic.002G138900 Sobic.002G166700 Sobic.002G172500 Sobic.002G172600 Sobic.002G175550 Sobic.002G182000 Sobic.002G183750 Sobic.002G197500 Sobic.002G206500 Sobic.002G242700 Sobic.002G243100 Sobic.002G246200 Sobic.002G266200 Sobic.002G270100
Sobic.002G300900 Sobic.002G302000 Sobic.002G312800 Sobic.002G319766 Sobic.002G322000 Sobic.002G366900 Sobic.002G389200 Sobic.002G406900 Sobic.002G408100 Sobic.002G419100 Sobic.002G429300 Sobic.003G016300 Sobic.003G021300 Sobic.003G028200 Sobic.003G028600 Sobic.003G034350 Sobic.003G034700 Sobic.003G047100 Sobic.003G060500 Sobic.003G072566 Sobic.003G078200 Sobic.003G106200 Sobic.003G112800 Sobic.003G182901 Sobic.003G197800
Sobic.003G206300 Sobic.003G222700 Sobic.003G237400 Sobic.003G256900 Sobic.003G286000 Sobic.003G289500 Sobic.003G290800 Sobic.003G302800 Sobic.003G332000 Sobic.003G338500 Sobic.003G351300 Sobic.003G351401 Sobic.003G403600 Sobic.003G433000 Sobic.003G445300 Sobic.004G003700 Sobic.004G009700 Sobic.004G017600 Sobic.004G018000 Sobic.004G025300 Sobic.004G030400 Sobic.004G043600 Sobic.004G047100 Sobic.004G047200 Sobic.004G050300
Sobic.004G050400 Sobic.004G055901 Sobic.004G069400 Sobic.004G069500 Sobic.004G080300 Sobic.004G080901 Sobic.004G108600 Sobic.004G140850 Sobic.004G163300 Sobic.004G166900 Sobic.004G172500 Sobic.004G181200 Sobic.004G186900 Sobic.004G190100 Sobic.004G212900 Sobic.004G216600 Sobic.004G223900 Sobic.004G241700 Sobic.004G252800 Sobic.004G254600 Sobic.004G254700 Sobic.004G263300 Sobic.004G273550 Sobic.004G273600 Sobic.004G294200
Sobic.004G295700 Sobic.004G307400 Sobic.004G307500 Sobic.004G309800 Sobic.004G313800 Sobic.004G332800 Sobic.004G338100 Sobic.004G348000 Sobic.004G349000 Sobic.004G349100 Sobic.004G349650 Sobic.004G349700 Sobic.005G013050 Sobic.005G016100 Sobic.005G027300 Sobic.005G037700 Sobic.005G041500 Sobic.005G048800 Sobic.005G062800 Sobic.005G074400 Sobic.005G132700 Sobic.005G133300 Sobic.005G178950 Sobic.005G186400 Sobic.005G191101
Sobic.005G194800 Sobic.005G208600 Sobic.005G212400 Sobic.006G015700 Sobic.006G016200 Sobic.006G048775 Sobic.006G051300 Sobic.006G065800 Sobic.006G077700 Sobic.006G084201 Sobic.006G085100 Sobic.006G106000 Sobic.006G106300 Sobic.006G106400 Sobic.006G125900 Sobic.006G126000 Sobic.006G128300 Sobic.006G128400 Sobic.006G131200 Sobic.006G148200 Sobic.006G154000 Sobic.006G169500 Sobic.006G172900 Sobic.006G185700 Sobic.006G189300
Sobic.006G201500 Sobic.006G211100 Sobic.006G212000 Sobic.006G212100 Sobic.006G215900 Sobic.006G217000 Sobic.006G219100 Sobic.006G225400 Sobic.006G247900 Sobic.006G275700 Sobic.006G275800 Sobic.007G005100 Sobic.007G012700 Sobic.007G019000 Sobic.007G019100 Sobic.007G026000 Sobic.007G026200 Sobic.007G026300 Sobic.007G048500 Sobic.007G081100 Sobic.007G081900 Sobic.007G085000 Sobic.007G086900 Sobic.007G088700 Sobic.007G097100
Sobic.007G147901 Sobic.007G165300 Sobic.007G165600 Sobic.007G168200 Sobic.007G177150 Sobic.007G190700 Sobic.007G191800 Sobic.007G194500 Sobic.007G197300 Sobic.007G216100 Sobic.007G225300 Sobic.008G001500 Sobic.008G002300 Sobic.008G016300 Sobic.008G022701 Sobic.008G040300 Sobic.008G042100 Sobic.008G047600 Sobic.008G056350 Sobic.008G077500 Sobic.008G084100 Sobic.008G087900 Sobic.008G089366 Sobic.008G095400 Sobic.008G098032
Sobic.008G098098 Sobic.008G098800 Sobic.008G146100 Sobic.008G148101 Sobic.008G160000 Sobic.008G161800 Sobic.009G026101 Sobic.009G051700 Sobic.009G053800 Sobic.009G070500 Sobic.009G120600 Sobic.009G124700 Sobic.009G163400 Sobic.009G168100 Sobic.009G177000 Sobic.009G195500 Sobic.009G226800 Sobic.009G248000 Sobic.010G000800 Sobic.010G007100 Sobic.010G013700 Sobic.010G024800 Sobic.010G045000 Sobic.010G045200 Sobic.010G052000
Sobic.010G055700 Sobic.010G059400 Sobic.010G063801 Sobic.010G066400 Sobic.010G073800 Sobic.010G073900 Sobic.010G074432 Sobic.010G076400 Sobic.010G080600 Sobic.010G087300 Sobic.010G090301 Sobic.010G093500 Sobic.010G115900 Sobic.010G168100 Sobic.010G178800 Sobic.010G188500 Sobic.010G189200 Sobic.010G217800 Sobic.010G217900 Sobic.010G228200 Sobic.010G228300 Sobic.010G233100 Sobic.010G251600 Sobic.010G258000 Sobic.010G278900

Targets with a motif in a conserved element (2327):
Sobic.001G005800 Sobic.001G007400 Sobic.001G007800 Sobic.001G007900 Sobic.001G008100 Sobic.001G008700 Sobic.001G008800 Sobic.001G009900 Sobic.001G010900 Sobic.001G011000 Sobic.001G012100 Sobic.001G013100 Sobic.001G016600 Sobic.001G018800 Sobic.001G018900 Sobic.001G020350 Sobic.001G022500 Sobic.001G022600 Sobic.001G023000 Sobic.001G023400 Sobic.001G024100 Sobic.001G025000 Sobic.001G025600 Sobic.001G029200 Sobic.001G029400
Sobic.001G029700 Sobic.001G030200 Sobic.001G030300 Sobic.001G030500 Sobic.001G030600 Sobic.001G031200 Sobic.001G031300 Sobic.001G031400 Sobic.001G031900 Sobic.001G032800 Sobic.001G034100 Sobic.001G035100 Sobic.001G035300 Sobic.001G038700 Sobic.001G039700 Sobic.001G040300 Sobic.001G041100 Sobic.001G041200 Sobic.001G041700 Sobic.001G044300 Sobic.001G045000 Sobic.001G046100 Sobic.001G046300 Sobic.001G047700 Sobic.001G047800
Sobic.001G048766 Sobic.001G050500 Sobic.001G050600 Sobic.001G050900 Sobic.001G051500 Sobic.001G051800 Sobic.001G052400 Sobic.001G054300 Sobic.001G055900 Sobic.001G056400 Sobic.001G057300 Sobic.001G058800 Sobic.001G059200 Sobic.001G060300 Sobic.001G061000 Sobic.001G062800 Sobic.001G066300 Sobic.001G066600 Sobic.001G067300 Sobic.001G067900 Sobic.001G068700 Sobic.001G069300 Sobic.001G069600 Sobic.001G069900 Sobic.001G072200
Sobic.001G072800 Sobic.001G072900 Sobic.001G073150 Sobic.001G073400 Sobic.001G073500 Sobic.001G074700 Sobic.001G076300 Sobic.001G077900 Sobic.001G078100 Sobic.001G078900 Sobic.001G080200 Sobic.001G081300 Sobic.001G081400 Sobic.001G083450 Sobic.001G085000 Sobic.001G085400 Sobic.001G088300 Sobic.001G088800 Sobic.001G088900 Sobic.001G089600 Sobic.001G093732 Sobic.001G096100 Sobic.001G096300 Sobic.001G096400 Sobic.001G096900
Sobic.001G097400 Sobic.001G097500 Sobic.001G098000 Sobic.001G098100 Sobic.001G098200 Sobic.001G099000 Sobic.001G102200 Sobic.001G104400 Sobic.001G105200 Sobic.001G105400 Sobic.001G107001 Sobic.001G107900 Sobic.001G108400 Sobic.001G109900 Sobic.001G112100 Sobic.001G112400 Sobic.001G113000 Sobic.001G113800 Sobic.001G114400 Sobic.001G114500 Sobic.001G115700 Sobic.001G120900 Sobic.001G122600 Sobic.001G122766 Sobic.001G122832
Sobic.001G123300 Sobic.001G124100 Sobic.001G124400 Sobic.001G125000 Sobic.001G125100 Sobic.001G129150 Sobic.001G129300 Sobic.001G129400 Sobic.001G132000 Sobic.001G132200 Sobic.001G134300 Sobic.001G134400 Sobic.001G134500 Sobic.001G136300 Sobic.001G137100 Sobic.001G138600 Sobic.001G139900 Sobic.001G141366 Sobic.001G142100 Sobic.001G142200 Sobic.001G144600 Sobic.001G145400 Sobic.001G148800 Sobic.001G149700 Sobic.001G150700
Sobic.001G151200 Sobic.001G152000 Sobic.001G152500 Sobic.001G152800 Sobic.001G153200 Sobic.001G153300 Sobic.001G155000 Sobic.001G155200 Sobic.001G155500 Sobic.001G156700 Sobic.001G157300 Sobic.001G159500 Sobic.001G161700 Sobic.001G162800 Sobic.001G163600 Sobic.001G164700 Sobic.001G167500 Sobic.001G169800 Sobic.001G173800 Sobic.001G175300 Sobic.001G178300 Sobic.001G178400 Sobic.001G178500 Sobic.001G181500 Sobic.001G181700
Sobic.001G187200 Sobic.001G191300 Sobic.001G192900 Sobic.001G196200 Sobic.001G196800 Sobic.001G197100 Sobic.001G197700 Sobic.001G198900 Sobic.001G199100 Sobic.001G199300 Sobic.001G201900 Sobic.001G204100 Sobic.001G205100 Sobic.001G205200 Sobic.001G205600 Sobic.001G208700 Sobic.001G210000 Sobic.001G211101 Sobic.001G212800 Sobic.001G214900 Sobic.001G216200 Sobic.001G221601 Sobic.001G224200 Sobic.001G224600 Sobic.001G226401
Sobic.001G228900 Sobic.001G230500 Sobic.001G234500 Sobic.001G234766 Sobic.001G235700 Sobic.001G235900 Sobic.001G236300 Sobic.001G237100 Sobic.001G237200 Sobic.001G238700 Sobic.001G239500 Sobic.001G239800 Sobic.001G242300 Sobic.001G248300 Sobic.001G248500 Sobic.001G249200 Sobic.001G249400 Sobic.001G252500 Sobic.001G258900 Sobic.001G262700 Sobic.001G263000 Sobic.001G264500 Sobic.001G267500 Sobic.001G268200 Sobic.001G273400
Sobic.001G280400 Sobic.001G280900 Sobic.001G281800 Sobic.001G282200 Sobic.001G282300 Sobic.001G283100 Sobic.001G283300 Sobic.001G286200 Sobic.001G286300 Sobic.001G287400 Sobic.001G290700 Sobic.001G290766 Sobic.001G290832 Sobic.001G293000 Sobic.001G293200 Sobic.001G294600 Sobic.001G294700 Sobic.001G297900 Sobic.001G299500 Sobic.001G300201 Sobic.001G302732 Sobic.001G303750 Sobic.001G304400 Sobic.001G305200 Sobic.001G306900
Sobic.001G307000 Sobic.001G310700 Sobic.001G311800 Sobic.001G313800 Sobic.001G314200 Sobic.001G315000 Sobic.001G315800 Sobic.001G316500 Sobic.001G316900 Sobic.001G319800 Sobic.001G321700 Sobic.001G322400 Sobic.001G322600 Sobic.001G322832 Sobic.001G327300 Sobic.001G330775 Sobic.001G333000 Sobic.001G333100 Sobic.001G334300 Sobic.001G335500 Sobic.001G341550 Sobic.001G345400 Sobic.001G346700 Sobic.001G346900 Sobic.001G347201
Sobic.001G347500 Sobic.001G347800 Sobic.001G352300 Sobic.001G352900 Sobic.001G353200 Sobic.001G354700 Sobic.001G354800 Sobic.001G358500 Sobic.001G358600 Sobic.001G358800 Sobic.001G359000 Sobic.001G360300 Sobic.001G361000 Sobic.001G361700 Sobic.001G361750 Sobic.001G362400 Sobic.001G363200 Sobic.001G364600 Sobic.001G365000 Sobic.001G366300 Sobic.001G368100 Sobic.001G370500 Sobic.001G370700 Sobic.001G371100 Sobic.001G371650
Sobic.001G372400 Sobic.001G372900 Sobic.001G373800 Sobic.001G374500 Sobic.001G374700 Sobic.001G374800 Sobic.001G376400 Sobic.001G377800 Sobic.001G378100 Sobic.001G379200 Sobic.001G380300 Sobic.001G380400 Sobic.001G380500 Sobic.001G380600 Sobic.001G381300 Sobic.001G382200 Sobic.001G383300 Sobic.001G384400 Sobic.001G385000 Sobic.001G387400 Sobic.001G387500 Sobic.001G388600 Sobic.001G391900 Sobic.001G393700 Sobic.001G394600
Sobic.001G396100 Sobic.001G396200 Sobic.001G396400 Sobic.001G397000 Sobic.001G397900 Sobic.001G398450 Sobic.001G398700 Sobic.001G399900 Sobic.001G401000 Sobic.001G402050 Sobic.001G402300 Sobic.001G402800 Sobic.001G404100 Sobic.001G404200 Sobic.001G405150 Sobic.001G405300 Sobic.001G407600 Sobic.001G408600 Sobic.001G409100 Sobic.001G409900 Sobic.001G410700 Sobic.001G411200 Sobic.001G411500 Sobic.001G412200 Sobic.001G413100
Sobic.001G413200 Sobic.001G416300 Sobic.001G417700 Sobic.001G417800 Sobic.001G420200 Sobic.001G421100 Sobic.001G421200 Sobic.001G421900 Sobic.001G424000 Sobic.001G424066 Sobic.001G424650 Sobic.001G424700 Sobic.001G427400 Sobic.001G427500 Sobic.001G427600 Sobic.001G428000 Sobic.001G428400 Sobic.001G429600 Sobic.001G431400 Sobic.001G432100 Sobic.001G432900 Sobic.001G434100 Sobic.001G434600 Sobic.001G434650 Sobic.001G435800
Sobic.001G441600 Sobic.001G443700 Sobic.001G447000 Sobic.001G447900 Sobic.001G449000 Sobic.001G451200 Sobic.001G452000 Sobic.001G453800 Sobic.001G455000 Sobic.001G455200 Sobic.001G455433 Sobic.001G455800 Sobic.001G456500 Sobic.001G457200 Sobic.001G458900 Sobic.001G459000 Sobic.001G461300 Sobic.001G462900 Sobic.001G465300 Sobic.001G465400 Sobic.001G466400 Sobic.001G466500 Sobic.001G467400 Sobic.001G468100 Sobic.001G468600
Sobic.001G471000 Sobic.001G471600 Sobic.001G474100 Sobic.001G477650 Sobic.001G478000 Sobic.001G479800 Sobic.001G480000 Sobic.001G481300 Sobic.001G481700 Sobic.001G482900 Sobic.001G483100 Sobic.001G483800 Sobic.001G484500 Sobic.001G486600 Sobic.001G489000 Sobic.001G490200 Sobic.001G491900 Sobic.001G492200 Sobic.001G492800 Sobic.001G493001 Sobic.001G494200 Sobic.001G495100 Sobic.001G495200 Sobic.001G496900 Sobic.001G497700
Sobic.001G497800 Sobic.001G500300 Sobic.001G500400 Sobic.001G501400 Sobic.001G502100 Sobic.001G503700 Sobic.001G503801 Sobic.001G503900 Sobic.001G507550 Sobic.001G508200 Sobic.001G508900 Sobic.001G509000 Sobic.001G509700 Sobic.001G510600 Sobic.001G510800 Sobic.001G511100 Sobic.001G511200 Sobic.001G512400 Sobic.001G512800 Sobic.001G513100 Sobic.001G513200 Sobic.001G513400 Sobic.001G515200 Sobic.001G515700 Sobic.001G517200
Sobic.001G518100 Sobic.001G518600 Sobic.001G519700 Sobic.001G520700 Sobic.001G521001 Sobic.001G522800 Sobic.001G522900 Sobic.001G523866 Sobic.001G523932 Sobic.001G524100 Sobic.001G524500 Sobic.001G524750 Sobic.001G526600 Sobic.001G528300 Sobic.001G528400 Sobic.001G533000 Sobic.001G533300 Sobic.001G537400 Sobic.001G539400 Sobic.001G539500 Sobic.001G541700 Sobic.001G543100 Sobic.001G543200 Sobic.001G544200 Sobic.001G544500
Sobic.002G004100 Sobic.002G004300 Sobic.002G006900 Sobic.002G007500 Sobic.002G007600 Sobic.002G008500 Sobic.002G010300 Sobic.002G015100 Sobic.002G015266 Sobic.002G015950 Sobic.002G019600 Sobic.002G022200 Sobic.002G022300 Sobic.002G022700 Sobic.002G022800 Sobic.002G031000 Sobic.002G033800 Sobic.002G034600 Sobic.002G038400 Sobic.002G039200 Sobic.002G043600 Sobic.002G047600 Sobic.002G054000 Sobic.002G060500 Sobic.002G066700
Sobic.002G072000 Sobic.002G074200 Sobic.002G074500 Sobic.002G076600 Sobic.002G079700 Sobic.002G081300 Sobic.002G082950 Sobic.002G095800 Sobic.002G098500 Sobic.002G099866 Sobic.002G123000 Sobic.002G126300 Sobic.002G127400 Sobic.002G128750 Sobic.002G130500 Sobic.002G130900 Sobic.002G131500 Sobic.002G131600 Sobic.002G131900 Sobic.002G134200 Sobic.002G139700 Sobic.002G140000 Sobic.002G140500 Sobic.002G140800 Sobic.002G140900
Sobic.002G141450 Sobic.002G143200 Sobic.002G143900 Sobic.002G145200 Sobic.002G147100 Sobic.002G147500 Sobic.002G148232 Sobic.002G150700 Sobic.002G152200 Sobic.002G154100 Sobic.002G156800 Sobic.002G159000 Sobic.002G160200 Sobic.002G161000 Sobic.002G177000 Sobic.002G177400 Sobic.002G179300 Sobic.002G181066 Sobic.002G182701 Sobic.002G183300 Sobic.002G187300 Sobic.002G190300 Sobic.002G196200 Sobic.002G198801 Sobic.002G200100
Sobic.002G200200 Sobic.002G204500 Sobic.002G210500 Sobic.002G214300 Sobic.002G214500 Sobic.002G215932 Sobic.002G216000 Sobic.002G218350 Sobic.002G219600 Sobic.002G220700 Sobic.002G221000 Sobic.002G222400 Sobic.002G222900 Sobic.002G223900 Sobic.002G228900 Sobic.002G231200 Sobic.002G234300 Sobic.002G234700 Sobic.002G236700 Sobic.002G238000 Sobic.002G245700 Sobic.002G247100 Sobic.002G251100 Sobic.002G251700 Sobic.002G255200
Sobic.002G256601 Sobic.002G257300 Sobic.002G257750 Sobic.002G258400 Sobic.002G262400 Sobic.002G263500 Sobic.002G266800 Sobic.002G268600 Sobic.002G270800 Sobic.002G270900 Sobic.002G272500 Sobic.002G272600 Sobic.002G273700 Sobic.002G277200 Sobic.002G288000 Sobic.002G292600 Sobic.002G293200 Sobic.002G293300 Sobic.002G294700 Sobic.002G295900 Sobic.002G296300 Sobic.002G296400 Sobic.002G302300 Sobic.002G304500 Sobic.002G306300
Sobic.002G308500 Sobic.002G312300 Sobic.002G314200 Sobic.002G317200 Sobic.002G325300 Sobic.002G325400 Sobic.002G326050 Sobic.002G333200 Sobic.002G335700 Sobic.002G338100 Sobic.002G338500 Sobic.002G342100 Sobic.002G346900 Sobic.002G349400 Sobic.002G350600 Sobic.002G351900 Sobic.002G352301 Sobic.002G353500 Sobic.002G357400 Sobic.002G358600 Sobic.002G363901 Sobic.002G365700 Sobic.002G372400 Sobic.002G372700 Sobic.002G374200
Sobic.002G375100 Sobic.002G375200 Sobic.002G376400 Sobic.002G377800 Sobic.002G377900 Sobic.002G379300 Sobic.002G379400 Sobic.002G379800 Sobic.002G380000 Sobic.002G380200 Sobic.002G384400 Sobic.002G384800 Sobic.002G389500 Sobic.002G393950 Sobic.002G395500 Sobic.002G395600 Sobic.002G395700 Sobic.002G396200 Sobic.002G397600 Sobic.002G398400 Sobic.002G398600 Sobic.002G399100 Sobic.002G399200 Sobic.002G399800 Sobic.002G401400
Sobic.002G402700 Sobic.002G405800 Sobic.002G406400 Sobic.002G406500 Sobic.002G408600 Sobic.002G412300 Sobic.002G417700 Sobic.002G418400 Sobic.002G422500 Sobic.002G425500 Sobic.002G425700 Sobic.002G429400 Sobic.002G430200 Sobic.002G430300 Sobic.002G430800 Sobic.003G002600 Sobic.003G002700 Sobic.003G002800 Sobic.003G005266 Sobic.003G005332 Sobic.003G006400 Sobic.003G008100 Sobic.003G008300 Sobic.003G009000 Sobic.003G010800
Sobic.003G011200 Sobic.003G011700 Sobic.003G014100 Sobic.003G014200 Sobic.003G014300 Sobic.003G015400 Sobic.003G016950 Sobic.003G017500 Sobic.003G017700 Sobic.003G018900 Sobic.003G019450 Sobic.003G021900 Sobic.003G022800 Sobic.003G024500 Sobic.003G024600 Sobic.003G027700 Sobic.003G028100 Sobic.003G030400 Sobic.003G030500 Sobic.003G030600 Sobic.003G032900 Sobic.003G033200 Sobic.003G033900 Sobic.003G038300 Sobic.003G039600
Sobic.003G040100 Sobic.003G040500 Sobic.003G041100 Sobic.003G041200 Sobic.003G041300 Sobic.003G041900 Sobic.003G043200 Sobic.003G045400 Sobic.003G045450 Sobic.003G046600 Sobic.003G048600 Sobic.003G049500 Sobic.003G049600 Sobic.003G050800 Sobic.003G050900 Sobic.003G053750 Sobic.003G053900 Sobic.003G054200 Sobic.003G055000 Sobic.003G058900 Sobic.003G060400 Sobic.003G061000 Sobic.003G062300 Sobic.003G063300 Sobic.003G063400
Sobic.003G064300 Sobic.003G067300 Sobic.003G070200 Sobic.003G070300 Sobic.003G072900 Sobic.003G074100 Sobic.003G077300 Sobic.003G077400 Sobic.003G078800 Sobic.003G079400 Sobic.003G082700 Sobic.003G083100 Sobic.003G083500 Sobic.003G083600 Sobic.003G084100 Sobic.003G085100 Sobic.003G088600 Sobic.003G095900 Sobic.003G096000 Sobic.003G100100 Sobic.003G100900 Sobic.003G101400 Sobic.003G102100 Sobic.003G102500 Sobic.003G103400
Sobic.003G104100 Sobic.003G104350 Sobic.003G107200 Sobic.003G107800 Sobic.003G108100 Sobic.003G108300 Sobic.003G108401 Sobic.003G108800 Sobic.003G112700 Sobic.003G113000 Sobic.003G113400 Sobic.003G115900 Sobic.003G117100 Sobic.003G117800 Sobic.003G119400 Sobic.003G119900 Sobic.003G120050 Sobic.003G120700 Sobic.003G121200 Sobic.003G121300 Sobic.003G121700 Sobic.003G123100 Sobic.003G123600 Sobic.003G125332 Sobic.003G126400
Sobic.003G127600 Sobic.003G128300 Sobic.003G128700 Sobic.003G129900 Sobic.003G130000 Sobic.003G130500 Sobic.003G130650 Sobic.003G131400 Sobic.003G131500 Sobic.003G131600 Sobic.003G132400 Sobic.003G135201 Sobic.003G137100 Sobic.003G138000 Sobic.003G138100 Sobic.003G138900 Sobic.003G141100 Sobic.003G141500 Sobic.003G141800 Sobic.003G143700 Sobic.003G145250 Sobic.003G145400 Sobic.003G145900 Sobic.003G148300 Sobic.003G149700
Sobic.003G150400 Sobic.003G150900 Sobic.003G151500 Sobic.003G156000 Sobic.003G158100 Sobic.003G159700 Sobic.003G160000 Sobic.003G160600 Sobic.003G162800 Sobic.003G166750 Sobic.003G167000 Sobic.003G168100 Sobic.003G173950 Sobic.003G174800 Sobic.003G176900 Sobic.003G179500 Sobic.003G183700 Sobic.003G184200 Sobic.003G184300 Sobic.003G187400 Sobic.003G188200 Sobic.003G188500 Sobic.003G193700 Sobic.003G194500 Sobic.003G196200
Sobic.003G196600 Sobic.003G196800 Sobic.003G198200 Sobic.003G198900 Sobic.003G199700 Sobic.003G201100 Sobic.003G201800 Sobic.003G202300 Sobic.003G202400 Sobic.003G204750 Sobic.003G204900 Sobic.003G209800 Sobic.003G212800 Sobic.003G213000 Sobic.003G214900 Sobic.003G215500 Sobic.003G215600 Sobic.003G215700 Sobic.003G216700 Sobic.003G217200 Sobic.003G217566 Sobic.003G221100 Sobic.003G221600 Sobic.003G223200 Sobic.003G223300
Sobic.003G223500 Sobic.003G225000 Sobic.003G225200 Sobic.003G231500 Sobic.003G234200 Sobic.003G234800 Sobic.003G235601 Sobic.003G236100 Sobic.003G236150 Sobic.003G240600 Sobic.003G241200 Sobic.003G241600 Sobic.003G241700 Sobic.003G241800 Sobic.003G242400 Sobic.003G244700 Sobic.003G245101 Sobic.003G249600 Sobic.003G250500 Sobic.003G250900 Sobic.003G253500 Sobic.003G254800 Sobic.003G257000 Sobic.003G257200 Sobic.003G257501
Sobic.003G257600 Sobic.003G259700 Sobic.003G260400 Sobic.003G260600 Sobic.003G260800 Sobic.003G261000 Sobic.003G261300 Sobic.003G261566 Sobic.003G262900 Sobic.003G263001 Sobic.003G264300 Sobic.003G265000 Sobic.003G265100 Sobic.003G271201 Sobic.003G271900 Sobic.003G272300 Sobic.003G274600 Sobic.003G274700 Sobic.003G275700 Sobic.003G277900 Sobic.003G279800 Sobic.003G280900 Sobic.003G281900 Sobic.003G283300 Sobic.003G285600
Sobic.003G287700 Sobic.003G288800 Sobic.003G289400 Sobic.003G291000 Sobic.003G291400 Sobic.003G293600 Sobic.003G295050 Sobic.003G295600 Sobic.003G295700 Sobic.003G296200 Sobic.003G300300 Sobic.003G301400 Sobic.003G301900 Sobic.003G302466 Sobic.003G303600 Sobic.003G303800 Sobic.003G304700 Sobic.003G304800 Sobic.003G305900 Sobic.003G308100 Sobic.003G308500 Sobic.003G309500 Sobic.003G309700 Sobic.003G309900 Sobic.003G310100
Sobic.003G310300 Sobic.003G312500 Sobic.003G312700 Sobic.003G315000 Sobic.003G315800 Sobic.003G317600 Sobic.003G319100 Sobic.003G320200 Sobic.003G322200 Sobic.003G322400 Sobic.003G324100 Sobic.003G324400 Sobic.003G325000 Sobic.003G325700 Sobic.003G326600 Sobic.003G326700 Sobic.003G326900 Sobic.003G328200 Sobic.003G328400 Sobic.003G329400 Sobic.003G330100 Sobic.003G330200 Sobic.003G330500 Sobic.003G331400 Sobic.003G332500
Sobic.003G333501 Sobic.003G334600 Sobic.003G335300 Sobic.003G336550 Sobic.003G338100 Sobic.003G338200 Sobic.003G338900 Sobic.003G338966 Sobic.003G343100 Sobic.003G343400 Sobic.003G343500 Sobic.003G343600 Sobic.003G344501 Sobic.003G346000 Sobic.003G348200 Sobic.003G351701 Sobic.003G352000 Sobic.003G352300 Sobic.003G352500 Sobic.003G353000 Sobic.003G353800 Sobic.003G356400 Sobic.003G357100 Sobic.003G358100 Sobic.003G358150
Sobic.003G358600 Sobic.003G365700 Sobic.003G369066 Sobic.003G369100 Sobic.003G370600 Sobic.003G372400 Sobic.003G373150 Sobic.003G374100 Sobic.003G376500 Sobic.003G376800 Sobic.003G377300 Sobic.003G378000 Sobic.003G378100 Sobic.003G379200 Sobic.003G382300 Sobic.003G386400 Sobic.003G386900 Sobic.003G387700 Sobic.003G388000 Sobic.003G388100 Sobic.003G389400 Sobic.003G390300 Sobic.003G390800 Sobic.003G393800 Sobic.003G395700
Sobic.003G396100 Sobic.003G396200 Sobic.003G397800 Sobic.003G398500 Sobic.003G398600 Sobic.003G399700 Sobic.003G400400 Sobic.003G404100 Sobic.003G405400 Sobic.003G405500 Sobic.003G405700 Sobic.003G407950 Sobic.003G409600 Sobic.003G409900 Sobic.003G410000 Sobic.003G412700 Sobic.003G413100 Sobic.003G416600 Sobic.003G418733 Sobic.003G420000 Sobic.003G420201 Sobic.003G421201 Sobic.003G423600 Sobic.003G423700 Sobic.003G426900
